phenylethanol biosynthesis

Organism: Oryza sativa japonica
Source: OryzaCyc PMN 17 (computationally predicted pathway/genome database)

Reactions in order:
1. L-phenylalanine + H+ => 2-phenylethylamine + CO2 (EC 4.1.1.28, 4.1.1.53; PHENYLALANINE-DECARBOXYLASE-RXN)
   enzyme: aromatic-L-amino-acid decarboxylase, encoded by Os01g0201700
2. 2-phenylethylamine + dioxygen + H2O => phenylacetaldehyde + ammonium + hydrogen peroxide (EC 1.4.3.21, 1.4.3.4; RXN-10817)
   no enzyme is linked to this step in the database
3. H+ + L-phenylalanine + dioxygen + H2O => phenylacetaldehyde + ammonium + hydrogen peroxide + CO2 (EC 4.1.1.109; RXN-8990)
   enzyme: phenylacetaldehyde synthase, encoded by Os07g0437500
4. phenylacetaldehyde + NADPH + H+ => 2-phenylethanol + NADP+ (EC 1.1.1; RXN-13536)
   no enzyme is linked to this step in the database
   follows step 2
5. H+ + phenylacetaldehyde + NADH <=> 2-phenylethanol + NAD+ (EC 1.1.1.1; RXN-7700)
   no enzyme is linked to this step in the database
   follows step 3, 2

Genes (2): Os01g0201700, Os07g0437500

Identifier: PWY-5751
Pathway class: Aromatic Compound Biosynthesis; Phenylpropanoid Derivative Biosynthesis
